A KEGG organism pathway
Organism: Microbacterium maritypicum (Prokaryotes > Bacteria > Actinomycetota > Microbacterium)
Projected from a reference pathway through KEGG orthologs, so not all of it need apply to this organism.

## Reactions
* Phenol => Catechol. Phenol + Oxygen + NADPH + H+ <=> Catechol + NADP+ + H2O (R00815, EC 1.14.13.7). Catalysed by phenol 2-monooxygenase (NADPH): NMQ05_05685.
* Crotonoyl-CoA => (S)-3-Hydroxybutanoyl-CoA. (S)-3-Hydroxybutanoyl-CoA <=> Crotonoyl-CoA + H2O (R03026, EC 4.2.1.17). Catalysed by enoyl-CoA hydratase: NMQ05_15955.
* Benzamide => Benzoate. Benzamide + H2O <=> Benzoate + Ammonia (R05590, EC 3.5.1.4). Catalysed by amidase: NMQ05_15240.

This pathway is Aminobenzoate degradation - Microbacterium maritypicum.
KEGG pathway mliq00627
Class: Metabolism > Xenobiotics biodegradation and metabolism
